Methane metabolism - Pseudobacter ginsenosidimutans
KEGG pathway pgo00680
Organism: Pseudobacter ginsenosidimutans (Prokaryotes > Bacteria > Bacteroidota > Pseudobacter)
Projected from a reference pathway through KEGG orthologs, so not all of it need apply to this organism.
Class: Metabolism > Energy metabolism

Methane is metabolized principally by methanotrophs and methanogens in the global carbon cycle. Methanotrophs consume methane as the only source of carbon, while methanogens produce methane as a metabolic byproduct. Methylotrophs, which are microorganisms that can obtain energy for growth by oxidizing one-carbon compounds, such as methanol and methane, are situated between methanotrophs and methanogens. Methanogens can obtain energy for growth by converting a limited number of substrates to methane under anaerobic conditions. Three types of methanogenic pathways are known: CO2 to methane, methanol to methane, and acetate to methane. Methanogens use 2-mercaptoethanesulfonate (CoM; coenzyme M) as the terminal methyl carrier in methanogenesis and have four enzymes for CoM biosynthesis. Coenzyme B-Coenzyme M heterodisulfide reductase (Hdr), requiring for the final reaction steps of methanogenic pathway, is divided into two types: cytoplasmic HdrABC in most methanogens and membrane-bound HdrED in Methanosarcina species. In methanotrophs and methyltrophs methane is oxidized to form formaldehyde, which is at the diverging point for further oxidation to CO2 for energy source and assimilation for biosynthesis. There are three pathways that convert formaldehyde to C2 or C3 compounds: serine pathway, ribulose monophosphate pathway, and xylulose monophosphate pathway. The first two pathways are found in prokaryotes and the third is found in yeast. As a special case of methylotrophs, various amines can be used as carbon sources in trimethylamine metabolism.

Coenzyme M biosynthesis (module M00358, partly present)
1) Phosphoenolpyruvate => (2R)-O-Phospho-3-sulfolactate. (2R)-O-Phospho-3-sulfolactate <=> Sulfite + Phosphoenolpyruvate (R07476, EC 4.4.1.19). Catalysed by phosphosulfolactate synthase: FSB84_29760.
2) (2R)-O-Phospho-3-sulfolactate => (2R)-3-Sulfolactate. (2R)-O-Phospho-3-sulfolactate + H2O <=> (2R)-3-Sulfolactate + Orthophosphate (R05789, EC 3.1.3.71). Catalysed by 2-phosphosulfolactate phosphatase: FSB84_06975.
3) (2R)-3-Sulfolactate => 3-Sulfopyruvate. (2R)-3-Sulfolactate + NAD+ <=> 3-Sulfopyruvate + NADH + H+ (R07136, EC 1.1.1.37). Catalysed by malate dehydrogenase: mdh (FSB84_13370).
4) 3-Sulfopyruvate => Sulfoacetaldehyde. Reaction R05774. No gene is listed for this step.
5) Sulfoacetaldehyde => Coenzyme M. Reaction R09153. No gene is listed for this step.

Serine biosynthesis, glycerate-3P => serine (module M00020, partly present)
1) 3-Phospho-D-glycerate => 3-Phosphonooxypyruvate. 3-Phospho-D-glycerate + NAD+ <=> 3-Phosphonooxypyruvate + NADH + H+ (R01513, EC 1.1.1.95). Catalysed by D-3-phosphoglycerate dehydrogenase / 2-oxoglutarate reductase: FSB84_07375, serA (FSB84_22045), FSB84_09765.
2) 3-Phosphonooxypyruvate => O-Phospho-L-serine. O-Phospho-L-serine + 2-Oxoglutarate <=> 3-Phosphonooxypyruvate + L-Glutamate (R04173, EC 2.6.1.52). Catalysed by phosphoserine aminotransferase: serC (FSB84_08725).
3) O-Phospho-L-serine => L-Serine. Reaction R00582. No gene is listed for this step.

Formaldehyde assimilation, xylulose monophosphate pathway (module M00344, partly present)
1) Formaldehyde => Glycerone. Reaction R01440. No gene is listed for this step.
2) Glycerone => Glycerone phosphate. Reaction R01011. No gene is listed for this step.
3) Glycerone phosphate <=> D-Fructose 1,6-bisphosphate. D-Fructose 1,6-bisphosphate <=> Glycerone phosphate + D-Glyceraldehyde 3-phosphate (R01068, EC 4.1.2.13). Catalysed by fructose-bisphosphate aldolase, class II: fbaA (FSB84_28885); fructose-bisphosphate aldolase, class I: FSB84_28890.
4) D-Fructose 1,6-bisphosphate => D-Fructose 6-phosphate. D-Fructose 1,6-bisphosphate + H2O <=> D-Fructose 6-phosphate + Orthophosphate (R00762, EC 3.1.3.11). Catalysed by fructose-1,6-bisphosphatase I: FSB84_25905.

Further reactions
- Glycine => L-Serine. 5,10-Methylenetetrahydrofolate + Glycine + H2O <=> Tetrahydrofolate + L-Serine (R00945, EC 2.1.2.1). Catalysed by glycine hydroxymethyltransferase: FSB84_12090.
- 2-Phospho-D-glycerate <=> Phosphoenolpyruvate. 2-Phospho-D-glycerate <=> Phosphoenolpyruvate + H2O (R00658, EC 4.2.1.11). Catalysed by enolase 1/2/3: FSB84_05090.
- Phosphoenolpyruvate => Oxaloacetate. Orthophosphate + Oxaloacetate <=> H2O + Phosphoenolpyruvate + CO2 (R00345, EC 4.1.1.31). Catalysed by phosphoenolpyruvate carboxylase: FSB84_01560.
- Oxaloacetate => (S)-Malate. (S)-Malate + NAD+ <=> Oxaloacetate + NADH + H+ (R00342, EC 1.1.1.37). Catalysed by malate dehydrogenase: mdh.
- Coenzyme M 7-mercaptoheptanoylthreonine-phosphate heterodisulfide => Coenzyme B + Coenzyme M. Coenzyme M 7-mercaptoheptanoylthreonine-phosphate heterodisulfide + Dihydromethanophenazine <=> Coenzyme B + Coenzyme M + Methanophenazine (R04540, EC 1.8.98.1). Catalysed by heterodisulfide reductase subunit D: FSB84_26060.
- Acetate <=> Acetyl-CoA. ATP + Acetate + CoA <=> AMP + Diphosphate + Acetyl-CoA (R00235, EC 6.2.1.1). Catalysed by acetyl-CoA synthetase: acs (FSB84_05130).
- D-Fructose 6-phosphate => D-Fructose 1,6-bisphosphate. ATP + D-Fructose 6-phosphate <=> ADP + D-Fructose 1,6-bisphosphate (R00756, EC 2.7.1.11). Catalysed by 6-phosphofructokinase 1: pfkA (FSB84_17815).
- L-Serine => 5,10-Methylenetetrahydromethanopterin. L-Serine + 5,6,7,8-Tetrahydromethanopterin <=> 5,10-Methylenetetrahydromethanopterin + Glycine + H2O (R09099, EC 2.1.2.1). Catalysed by glycine hydroxymethyltransferase: FSB84_12090.
- 2-Phospho-D-glycerate <=> 3-Phospho-D-glycerate (R01518, EC 5.4.2.12). Catalysed by 2,3-bisphosphoglycerate-independent phosphoglycerate mutase: FSB84_04150.
- Pyruvate => Phosphoenolpyruvate. ATP + Pyruvate + H2O <=> AMP + Phosphoenolpyruvate + Orthophosphate (R00199, EC 2.7.9.2). Catalysed by pyruvate, water dikinase: ppsA (FSB84_30010).
- S-(Hydroxymethyl)glutathione => S-Formylglutathione. S-(Hydroxymethyl)glutathione + NAD+ <=> S-Formylglutathione + NADH + H+ (R06983, EC 1.1.1.284). Catalysed by S-(hydroxymethyl)glutathione dehydrogenase / alcohol dehydrogenase: FSB84_27365.

Compounds on the reference map, across all species
CO2; Pyruvate; Acetyl-CoA; Acetate; Oxaloacetate; Glycine; Glyoxylate; Formate; L-Serine; Formaldehyde; Phosphoenolpyruvate; L-Tyrosine; D-Fructose 6-phosphate; Tetrahydrofolate; Glycerone phosphate; D-Glyceraldehyde 3-phosphate; Methanol; 5,10-Methylenetetrahydrofolate; (S)-Malate; Hydroxypyruvate; Glycerone; 3-Phospho-D-glycerate; D-Ribulose 5-phosphate; Methylamine; Acetyl phosphate; D-Xylulose 5-phosphate; CO; D-Glycerate; 2-Oxoadipate; D-Fructose 1,6-bisphosphate; Tyramine; Dimethylamine; Trimethylamine; Sulfoacetaldehyde; 2-Phospho-D-glycerate; Methanofuran; Coenzyme F420; Formylmethanofuran; O-Phospho-L-serine; S-Formylglutathione; N-Methyl-L-glutamate; Reduced coenzyme F420; Trimethylamine N-oxide; 5,6,7,8-Tetrahydromethanopterin; 5-Formyl-5,6,7,8-tetrahydromethanopterin; Methane; 3-Phosphonooxypyruvate; Coenzyme M; 2-(Methylthio)ethanesulfonate; 5,10-Methenyltetrahydromethanopterin; L-Malyl-CoA; 5,10-Methylenetetrahydromethanopterin; 5-Methyl-5,6,7,8-tetrahydromethanopterin; Coenzyme B; 5-Amino-6-(1-D-ribitylamino)uracil; Coenzyme M 7-mercaptoheptanoylthreonine-phosphate heterodisulfide; 3-Sulfopyruvate; D-arabino-Hex-3-ulose 6-phosphate; (2R)-O-Phospho-3-sulfolactate; (2R)-3-Sulfolactate; S-(Hydroxymethyl)glutathione; (R)-(Homo)2-citrate; 2-Oxopimelate; 2-Oxosuberate; 7-Oxoheptanoic acid; 7-Mercaptoheptanoic acid; 7-Mercaptoheptanoylthreonine; (-)-threo-Iso(homo)2-citrate; (R)-(Homo)3-citrate; (-)-threo-Iso(homo)3-citrate; 5-Methyl-H4SPT; Tetrahydrosarcinapterin; Coenzyme F420-3; Coenzyme F420-1; Coenzyme F420-0; 7,8-Didemethyl-8-hydroxy-5-deazariboflavin; (2S)-Lactyl-2-diphospho-5'-guanosine; (2S)-2-Phospholactate; cis-(Homo)2-aconitate; cis-(Homo)3-aconitate; gamma-Glutamyltyramine; (5-Formylfuran-3-yl)methyl phosphate; [5-(Aminomethyl)furan-3-yl]methyl phosphate; [5-(Aminomethyl)furan-3-yl]methyl diphosphate; (4-{4-[2-(gamma-L-Glutamylamino)ethyl]phenoxymethyl}furan-2-yl)methanamine; 5-Amino-5-(4-hydroxybenzyl)-6-(D-ribitylimino)-5,6-dihydrouracil; Dehydro coenzyme F420-0; Enolpyruvoyl-2-diphospho-5'-guanosine

Related pathways
- Glycolysis / Gluconeogenesis; Pentose phosphate pathway; Glycine, serine and threonine metabolism; Lysine biosynthesis; Glyoxylate and dicarboxylate metabolism; Other carbon fixation pathways; Riboflavin metabolism; Folate biosynthesis; Nitrogen metabolism; Sulfur metabolism
